Path2Models BMID000000141476: Benzoate degradation
Organism: cyanobacterium UCYN-A
3 reactions and 1 gene.
The model assigns no subsystems; reactions are grouped by the KEGG pathway of their KEGG reaction, so a group may be only a fragment of its pathway. Arrows are two-way because the pipeline did not curate directions.

1. 4-Oxalocrotonate carboxy-lyase, EC 4.1.1.77
   H(+) + (3E)-2-oxohex-3-enedioate ⇌ CO(2) + 2-Hydroxy-2,4-pentadienoate  (intracellular)

2. 2-Hydroxymuconate semialdehyde:NAD+ 6-oxidoreductase, EC 1.2.1.-, 1.2.1.32, 1.2.1.85
   2-Hydroxymuconate semialdehyde + H2O + NAD(+) ⇌ H(+) + NADH(2-) + (3E)-2-oxohex-3-enedioate  (intracellular)
   Genes: MetaCyc_GI71_1060_MONOMER

3. acetaldehyde:NAD+ oxidoreductase (CoA-acetylating), EC 1.2.1.10
   H(+) + NADH(2-) + acetyl-CoA(4-) ⇌ CoA + acetaldehyde + NAD(+)  (intracellular)